Gut microbiome atlas model msp_0335: Tyrosine metabolism
Organism: unclassified Alistipes (metagenomic species pangenome msp_0335)
6 reactions.
The model file names no subsystems; reactions are grouped by the subsystem or pathway that their identifiers have in BiGG, VMH, KEGG or MetaCyc, so a group may be only a fragment of its pathway.

1. 3-Fumarylpyruvate acylhydrolase (rxn00801), EC 3.7.1.5
   H2O + 3-Fumarylpyruvate => Pyruvate + H+ + Fumarate  (cytosol)

2. rxn01203, EC 4.1.2.-
   2,4-Dihydroxyhept-2-enedioate => Pyruvate + 4-Oxobutanoate  (cytosol)

3. 4-Hydroxyphenylacetate:CoA ligase (AMP-forming) (rxn01946), EC 6.2.1.30, 6.2.1.-
   ATP + CoA + H+ + 4-Hydroxyphenylacetate => PPi + AMP + 4-Hydroxyphenylacetyl-CoA  (cytosol)

4. 5-carboxymethyl-2-hydroxymuconic-semialdehyde:NAD+ oxidoreductase (rxn03055), EC 1.2.1.45, 1.2.1.60
   H2O + NAD + 5-Carboxymethyl-2-hydroxymuconic semialdehyde => NADH + 2 H+ + 5-Carboxymethyl-2-hydroxymuconate  (cytosol)

5. 5-Carboxymethyl-2-hydroxymuconic-semialdehyde:NADP+ oxidoreductase (rxn03056), EC 1.2.1.45
   H2O + NADP + 5-Carboxymethyl-2-hydroxymuconic semialdehyde => NADPH + 2 H+ + 5-Carboxymethyl-2-hydroxymuconate  (cytosol)

6. 3,4-Dihydroxyphenylethyleneglycol:NAD+ oxidoreductase (rxn03333), EC 1.1.1.1
   NADH + H+ + 3,4-Dihydroxymandelaldehyde => NAD + 3,4-Dihydroxyphenylethyleneglycol  (cytosol)